# Aminoacyl-tRNA biosynthesis - Athene cunicularia (burrowing owl)
KEGG pathway acun00970
Organism: Athene cunicularia (burrowing owl) (Eukaryotes > Animals > Birds > Strigiformes)
The steps and any description are KEGG's general ones. This genome's genes are matched to them by orthology.
Only part of this genome's gene assignments is listed here.
Class: Genetic Information Processing > Translation

[Reactions]
L-Tyrosine => L-Tyrosyl-tRNA(Tyr). ATP + L-Tyrosine + tRNA(Tyr) <=> AMP + Diphosphate + L-Tyrosyl-tRNA(Tyr) (R02918, EC 6.1.1.1). Catalysed by tyrosyl-tRNA synthetase: YARS2 (113487596), YARS1 (113488329).
L-Alanine => L-Alanyl-tRNA. ATP + L-Alanine + tRNA(Ala) <=> AMP + Diphosphate + L-Alanyl-tRNA (R03038, EC 6.1.1.7). Catalysed by alanyl-tRNA synthetase: AARS2 (113477798), AARS1 (113484517).
L-Arginine => L-Arginyl-tRNA(Arg). ATP + L-Arginine + tRNA(Arg) <=> AMP + Diphosphate + L-Arginyl-tRNA(Arg) (R03646, EC 6.1.1.19). Catalysed by arginyl-tRNA synthetase: RARS2 (113477817), RARS1 (113485424).
L-Asparagine => L-Asparaginyl-tRNA(Asn). ATP + L-Asparagine + tRNA(Asn) <=> AMP + Diphosphate + L-Asparaginyl-tRNA(Asn) (R03648, EC 6.1.1.22). Catalysed by asparaginyl-tRNA synthetase: NARS2 (113475860), NARS1 (113489927).
L-Asparaginyl-tRNA(Asn) => L-Aspartyl-tRNA(Asn). L-Asparaginyl-tRNA(Asn) + L-Glutamate + Orthophosphate + ADP <=> L-Aspartyl-tRNA(Asn) + L-Glutamine + ATP + H2O (R04212, EC 6.3.5.6). Catalysed by aspartyl-tRNA(Asn)/glutamyl-tRNA(Gln) amidotransferase subunit A: QRSL1 (113477689); aspartyl-tRNA(Asn)/glutamyl-tRNA(Gln) amidotransferase subunit B: GATB (113479695); aspartyl-tRNA(Asn)/glutamyl-tRNA(Gln) amidotransferase subunit C: GATC (113486197).
L-Cysteine => L-Cysteinyl-tRNA(Cys). ATP + L-Cysteine + tRNA(Cys) <=> AMP + Diphosphate + L-Cysteinyl-tRNA(Cys) (R03650, EC 6.1.1.16). Catalysed by cysteinyl-tRNA synthetase: CARS2 (113480257), CARS1 (113480973).
L-Glutamine => Glutaminyl-tRNA. ATP + L-Glutamine + tRNA(Gln) <=> AMP + Diphosphate + Glutaminyl-tRNA (R03652, EC 6.1.1.18). Catalysed by glutaminyl-tRNA synthetase: QARS1 (113484859).
Glutaminyl-tRNA => L-Glutamyl-tRNA(Gln). Glutaminyl-tRNA + L-Glutamate + Orthophosphate + ADP <=> L-Glutamyl-tRNA(Gln) + L-Glutamine + ATP + H2O (R03905, EC 6.3.5.7). Catalysed by aspartyl-tRNA(Asn)/glutamyl-tRNA(Gln) amidotransferase subunit A: QRSL1; aspartyl-tRNA(Asn)/glutamyl-tRNA(Gln) amidotransferase subunit B: GATB; aspartyl-tRNA(Asn)/glutamyl-tRNA(Gln) amidotransferase subunit C: GATC.
Glycine => Glycyl-tRNA(Gly). ATP + Glycine + tRNA(Gly) <=> AMP + Diphosphate + Glycyl-tRNA(Gly) (R03654, EC 6.1.1.14). Catalysed by glycyl-tRNA synthetase: GARS1 (113476406).
L-Histidine => L-Histidyl-tRNA(His). ATP + L-Histidine + tRNA(His) <=> AMP + Diphosphate + L-Histidyl-tRNA(His) (R03655, EC 6.1.1.21). Catalysed by histidyl-tRNA synthetase: HARS1 (113485176), 113485177.
L-Isoleucine => L-Isoleucyl-tRNA(Ile). ATP + L-Isoleucine + tRNA(Ile) <=> AMP + Diphosphate + L-Isoleucyl-tRNA(Ile) (R03656, EC 6.1.1.5). Catalysed by isoleucyl-tRNA synthetase: IARS2 (113477948), IARS1 (113484793).
L-Leucine => L-Leucyl-tRNA. ATP + L-Leucine + tRNA(Leu) <=> AMP + Diphosphate + L-Leucyl-tRNA (R03657, EC 6.1.1.4). Catalysed by leucyl-tRNA synthetase: LARS2 (113476944), LARS1 (113485092).
L-Lysine => L-Lysyl-tRNA. ATP + L-Lysine + tRNA(Lys) <=> AMP + Diphosphate + L-Lysyl-tRNA (R03658, EC 6.1.1.6). Catalysed by lysyl-tRNA synthetase, class II: KARS1 (113484588).
L-Methionine => L-Methionyl-tRNA. ATP + L-Methionine + tRNA(Met) <=> AMP + Diphosphate + L-Methionyl-tRNA (R03659, EC 6.1.1.10). Catalysed by methionyl-tRNA synthetase: 113480167.
L-Methionyl-tRNA + 10-Formyltetrahydrofolate <=> Tetrahydrofolate + N-Formylmethionyl-tRNA (R03940, EC 2.1.2.9). Catalysed by methionyl-tRNA formyltransferase: MTFMT (113483906).
L-Phenylalanine => L-Phenylalanyl-tRNA(Phe). ATP + L-Phenylalanine + tRNA(Phe) <=> AMP + Diphosphate + L-Phenylalanyl-tRNA(Phe) (R03660, EC 6.1.1.20). Catalysed by phenylalanyl-tRNA synthetase alpha chain: FARS2 (113477188); phenylalanyl-tRNA synthetase beta chain: FARSB (113483463).
L-Proline => L-Prolyl-tRNA(Pro). ATP + L-Proline + tRNA(Pro) <=> AMP + Diphosphate + L-Prolyl-tRNA(Pro) (R03661, EC 6.1.1.15). Catalysed by prolyl-tRNA synthetase: PARS2 (113482949); bifunctional glutamyl/prolyl-tRNA synthetase: EPRS1 (113478949).
L-Threonine => L-Threonyl-tRNA(Thr). ATP + L-Threonine + tRNA(Thr) <=> AMP + Diphosphate + L-Threonyl-tRNA(Thr) (R03663, EC 6.1.1.3). Catalysed by threonyl-tRNA synthetase: 113483881, TARS1 (113489669).
L-Tryptophan => L-Tryptophanyl-tRNA(Trp). ATP + L-Tryptophan + tRNA(Trp) <=> AMP + Diphosphate + L-Tryptophanyl-tRNA(Trp) (R03664, EC 6.1.1.2). Catalysed by tryptophanyl-tRNA synthetase: WARS2 (113479348), WARS1 (113480321).
L-Aspartate => L-Aspartyl-tRNA(Asp). tRNA(Asp) + L-Aspartate + ATP <=> L-Aspartyl-tRNA(Asp) + Diphosphate + AMP (R05577, EC 6.1.1.12). Catalysed by aspartyl-tRNA synthetase: DARS2 (113482615); aspartyl-tRNA synthetase: DARS1 (113482014).
L-Glutamate => L-Glutamyl-tRNA(Glu). tRNA(Glu) + L-Glutamate + ATP <=> L-Glutamyl-tRNA(Glu) + Diphosphate + AMP (R05578, EC 6.1.1.17). Catalysed by glutamyl-tRNA synthetase: EARS2 (113485919); bifunctional glutamyl/prolyl-tRNA synthetase: EPRS1.
L-Seryl-tRNA(Sec) => O-Phosphoseryl-tRNA(Sec). L-Seryl-tRNA(Sec) + ATP <=> O-Phosphoseryl-tRNA(Sec) + ADP (R08223, EC 2.7.1.164). Catalysed by O-phosphoseryl-tRNA(Sec) kinase: PSTK (113481717).
O-Phosphoseryl-tRNA(Sec) => L-Selenocysteinyl-tRNA(Sec). O-Phosphoseryl-tRNA(Sec) + Selenophosphoric acid + H2O <=> L-Selenocysteinyl-tRNA(Sec) + 2 Orthophosphate (R08224, EC 2.9.1.2). Catalysed by O-phospho-L-seryl-tRNASec:L-selenocysteinyl-tRNA synthase: SEPSECS (113479019).
